Tyrosine, Tryptophan, and Phenylalanine Metabolism in Leuconostoc kimchii IMSNU 11154
Subsystem of EMBL GEMs Leuconostoc kimchii IMSNU 11154, a genome-scale metabolic model of Leuconostoc kimchii IMSNU 11154. It holds 19 reactions and 19 genes.
The model file names no subsystems; reactions are grouped by the subsystem or pathway that their identifiers have in BiGG, VMH, KEGG or MetaCyc, so a group may be only a fragment of its pathway.

1. 3-deoxy-D-arabino-heptulosonate 7-phosphate synthetase (DDPA), EC 2.5.1.54
   D-Erythrose 4-phosphate + H2O + Phosphoenolpyruvate -> 2-Dehydro-3-deoxy-D-arabino-heptonate 7-phosphate + Phosphate  (cytosol)
   Genes: WP_013104085.1

2. 3-dehydroquinate synthase (DHQS), EC 4.2.3.4
   2-Dehydro-3-deoxy-D-arabino-heptonate 7-phosphate -> 3-Dehydroquinate + Phosphate  (cytosol)
   Genes: WP_013104086.1

3. 3-dehydroquinate dehydratase, irreversible (DHQTi), EC 4.2.1.10
   3-Dehydroquinate -> 3-Dehydroshikimate + H2O  (cytosol)
   Genes: WP_013104092.1

4. Shikimate dehydrogenase (SHK3Dr), EC 1.1.1.282
   3-Dehydroshikimate + H+ + NADPH <-> NADP+ + Shikimate  (cytosol)
   Genes: WP_013104084.1

5. Shikimate kinase (SHKK), EC 2.7.1.71
   ATP + Shikimate -> ADP + H+ + Shikimate 5-phosphate  (cytosol)
   Genes: WP_013104090.1

6. 3-phosphoshikimate 1-carboxyvinyltransferase (PSCVT), EC 2.5.1.19
   Phosphoenolpyruvate + Shikimate 5-phosphate <-> 5-O-(1-Carboxyvinyl)-3-phosphoshikimate + Phosphate  (cytosol)
   Genes: WP_013104088.1

7. Chorismate synthase (CHORS), EC 4.2.3.5
   5-O-(1-Carboxyvinyl)-3-phosphoshikimate -> Chorismate + Phosphate  (cytosol)
   Genes: WP_013104087.1

8. Anthranilate synthase (ANS), EC 4.1.3.27
   Chorismate + L-Glutamine -> Anthranilate + L-Glutamate + H+ + Pyruvate  (cytosol)
   Genes: WP_013102356.1 or WP_013103557.1 or (WP_013102356.1 and WP_013102357.1)

9. Anthranilate phosphoribosyltransferase (ANPRT), EC 2.4.2.18
   Anthranilate + 5-Phospho-alpha-D-ribose 1-diphosphate -> Diphosphate + N-(5-Phospho-D-ribosyl)anthranilate  (cytosol)
   Genes: WP_013102356.1 or WP_013102361.1

10. Phosphoribosylanthranilate isomerase (irreversible) (PRAIi), EC 5.3.1.24
   N-(5-Phospho-D-ribosyl)anthranilate -> 1-(2-Carboxyphenylamino)-1-deoxy-D-ribulose 5-phosphate  (cytosol)
   Genes: WP_013102359.1

11. Indole-3-glycerol-phosphate synthase (IGPS), EC 4.1.1.48
   1-(2-Carboxyphenylamino)-1-deoxy-D-ribulose 5-phosphate + H+ -> C'-(3-Indolyl)-glycerol 3-phosphate + CO2 + H2O  (cytosol)
   Genes: WP_013102360.1

12. Tryptophan synthase (indoleglycerol phosphate) (TRPS1), EC 4.2.1.20
   C'-(3-Indolyl)-glycerol 3-phosphate + L-Serine -> Glyceraldehyde 3-phosphate + H2O + L-Tryptophan  (cytosol)
   Genes: WP_013102358.1 and WP_013102362.1

13. Tryptophan synthase (indoleglycerol phosphate) (TRPS3), EC 4.2.1.20
   C'-(3-Indolyl)-glycerol 3-phosphate -> Glyceraldehyde 3-phosphate + Indole  (cytosol)
   Genes: WP_013102358.1

14. Tryptophan synthase (indole) (TRPS2), EC 4.2.1.20
   Indole + L-Serine -> H2O + L-Tryptophan  (cytosol)
   Genes: WP_013102362.1

15. Phenylalanine transaminase (PHETA1), EC 2.6.1.9
   2-Oxoglutarate + L-Phenylalanine <-> L-Glutamate + Phenylpyruvate  (cytosol)
   Genes: WP_013102208.1 or WP_013103764.1 or WP_013103769.1

16. Tyrosine transaminase (TYRTA), EC 2.6.1.1, 2.6.1.5, 2.6.1.57
   2-Oxoglutarate + L-Tyrosine <-> 3-(4-Hydroxyphenyl)pyruvate + L-Glutamate  (cytosol)
   Genes: WP_013102208.1 or WP_013103764.1 or WP_013103769.1

17. Chorismate mutase (CHORM), EC 5.4.99.5
   Chorismate -> Prephenate  (cytosol)
   Genes: WP_013104085.1

18. Prephenate dehydrogenase (PPND), EC 1.3.1.12
   NAD+ + Prephenate -> 3-(4-Hydroxyphenyl)pyruvate + CO2 + NADH  (cytosol)
   Genes: WP_013104089.1

19. Prephenate dehydratase (PPNDH), EC 4.2.1.91
   H+ + Prephenate -> CO2 + H2O + Phenylpyruvate  (cytosol)